pyrimidine deoxyribonucleotides biosynthesis from CTP in Scytosiphon promiscuus
Subsystem of 16bestgem Scytosiphon promiscuus MALE, a genome-scale metabolic model of Scytosiphon promiscuus. It holds 7 reactions and 40 genes.

1. CDPREDUCT-RXN
   CDP + a reduced thioredoxin -> dCDP + an oxidized thioredoxin + H2O  (cytosol)
   Genes: (S_promiscuus_M_contig10_897_1) or (S_promiscuus_M_contig18_4106_1) or (S_promiscuus_M_contig7_17449_1) or (S_promiscuus_M_contig6_16542_1) or (S_promiscuus_M_contig20_5961_1) or (S_promiscuus_M_contig15_3334_1) or (S_promiscuus_M_contig19_4406_1) or (S_promiscuus_M_contig35_10909_1) or (S_promiscuus_M_contig19_4406_1 and S_promiscuus_M_contig74_17710_1 and S_promiscuus_M_contig10_897_1 and S_promiscuus_M_contig6_16542_1) or (S_promiscuus_M_contig74_17716_1) or (S_promiscuus_M_contig74_17710_1) or (S_promiscuus_M_contig18_4106_1 and S_promiscuus_M_contig74_17716_1) or (S_promiscuus_M_contig19_4406_1 and S_promiscuus_M_contig10_897_1)

2. ATP:nucleoside-diphosphate phosphatransferase
   ATP + dCDP -> ADP + dCTP  (cytosol)
   Genes: (S_promiscuus_M_contig6_16542_1) or (S_promiscuus_M_contig10_1031_1) or (S_promiscuus_M_contig39_11942_1) or (S_promiscuus_M_contig10_1097_1) or (S_promiscuus_M_contig14_2863_1 and S_promiscuus_M_contig35_10902_1) or (S_promiscuus_M_contig9_19033_1) or (S_promiscuus_M_contig3_9276_1 and S_promiscuus_M_contig51_15245_1) or (S_promiscuus_M_contig31_10046_1) or (S_promiscuus_M_contig19_4406_1) or (S_promiscuus_M_contig19_4406_1 and S_promiscuus_M_contig74_17710_1 and S_promiscuus_M_contig10_897_1 and S_promiscuus_M_contig6_16542_1) or (S_promiscuus_M_contig39_11782_1 and S_promiscuus_M_contig10_1097_1) or (S_promiscuus_M_contig39_11782_1) or (S_promiscuus_M_contig35_10902_1) or (S_promiscuus_M_contig51_15245_1) or (S_promiscuus_M_contig3_9276_1) or (S_promiscuus_M_contig14_2863_1) or (S_promiscuus_M_contig23_6881_1) or (S_promiscuus_M_contig10_897_1) or (S_promiscuus_M_contig74_17710_1) or (S_promiscuus_M_contig4_12200_1) or (S_promiscuus_M_contig24_7052_1) or (S_promiscuus_M_contig19_4406_1 and S_promiscuus_M_contig10_897_1)

3. dCDP nucleotidohydrolase
   dCDP + H2O -> dCMP + phosphate + H+  (cytosol)
   Genes: (S_promiscuus_M_contig11_1822_1) or (S_promiscuus_M_contig3_9350_1) or (S_promiscuus_M_contig28_8268_1) or (S_promiscuus_M_contig17_3994_1) or (S_promiscuus_M_contig9_18854_1) or (S_promiscuus_M_contig23_6666_1)

4. dCMP aminohydrolase
   H+ + dCMP + H2O -> ammonium + dUMP  (cytosol)
   Genes: (S_promiscuus_M_contig20_5918_1) or (S_promiscuus_M_contig5_14696_1) or (S_promiscuus_M_contig5_14728_1)

5. 5,10-Methylenetetrahydrofolate:dUMP C-methyltransferase
   a 5,10-methylenetetrahydrofolate + dUMP -> dTMP + a 7,8-dihydrofolate  (cytosol)
   Genes: (S_promiscuus_M_contig5_14627_1) or (S_promiscuus_M_contig31_10100_1) or (S_promiscuus_M_contig42_13105_1) or (S_promiscuus_M_contig37_11423_1) or (S_promiscuus_M_contig13_2392_1) or (S_promiscuus_M_contig15_3308_1)

6. ATP:dTMP phosphotransferase
   ATP + dTMP -> ADP + dTDP  (cytosol)
   Genes: (S_promiscuus_M_contig36_11224_1) or (S_promiscuus_M_contig45_13627_1)

7. ATP:nucleoside-diphosphate phosphatransferase
   ATP + dTDP -> dTTP + ADP  (cytosol)
   Genes: (S_promiscuus_M_contig6_16542_1) or (S_promiscuus_M_contig10_1031_1) or (S_promiscuus_M_contig39_11942_1) or (S_promiscuus_M_contig10_1097_1) or (S_promiscuus_M_contig14_2863_1 and S_promiscuus_M_contig35_10902_1) or (S_promiscuus_M_contig9_19033_1) or (S_promiscuus_M_contig3_9276_1 and S_promiscuus_M_contig51_15245_1) or (S_promiscuus_M_contig31_10046_1) or (S_promiscuus_M_contig19_4406_1) or (S_promiscuus_M_contig39_11782_1) or (S_promiscuus_M_contig35_10902_1) or (S_promiscuus_M_contig51_15245_1) or (S_promiscuus_M_contig3_9276_1) or (S_promiscuus_M_contig14_2863_1) or (S_promiscuus_M_contig23_6881_1) or (S_promiscuus_M_contig10_897_1) or (S_promiscuus_M_contig19_4406_1 and S_promiscuus_M_contig74_17710_1 and S_promiscuus_M_contig10_897_1 and S_promiscuus_M_contig6_16542_1) or (S_promiscuus_M_contig39_11782_1 and S_promiscuus_M_contig10_1097_1) or (S_promiscuus_M_contig4_12200_1) or (S_promiscuus_M_contig24_7052_1) or (S_promiscuus_M_contig74_17710_1) or (S_promiscuus_M_contig19_4406_1 and S_promiscuus_M_contig10_897_1)

Genes: S_promiscuus_M_contig10_897_1, S_promiscuus_M_contig18_4106_1, S_promiscuus_M_contig7_17449_1, S_promiscuus_M_contig6_16542_1, S_promiscuus_M_contig20_5961_1, S_promiscuus_M_contig15_3334_1, S_promiscuus_M_contig19_4406_1, S_promiscuus_M_contig35_10909_1, S_promiscuus_M_contig74_17710_1, S_promiscuus_M_contig74_17716_1, S_promiscuus_M_contig10_1031_1, S_promiscuus_M_contig39_11942_1, S_promiscuus_M_contig10_1097_1, S_promiscuus_M_contig14_2863_1, S_promiscuus_M_contig35_10902_1, S_promiscuus_M_contig9_19033_1, S_promiscuus_M_contig3_9276_1, S_promiscuus_M_contig51_15245_1, S_promiscuus_M_contig31_10046_1, S_promiscuus_M_contig39_11782_1, S_promiscuus_M_contig23_6881_1, S_promiscuus_M_contig4_12200_1, S_promiscuus_M_contig24_7052_1, S_promiscuus_M_contig20_5918_1, S_promiscuus_M_contig5_14696_1, S_promiscuus_M_contig5_14728_1, S_promiscuus_M_contig36_11224_1, S_promiscuus_M_contig45_13627_1, S_promiscuus_M_contig11_1822_1, S_promiscuus_M_contig3_9350_1, S_promiscuus_M_contig28_8268_1, S_promiscuus_M_contig17_3994_1, S_promiscuus_M_contig9_18854_1, S_promiscuus_M_contig23_6666_1, S_promiscuus_M_contig5_14627_1, S_promiscuus_M_contig31_10100_1, S_promiscuus_M_contig42_13105_1, S_promiscuus_M_contig37_11423_1, S_promiscuus_M_contig13_2392_1, S_promiscuus_M_contig15_3308_1